L-lysine biosynthesis via AAA pathway in Limnovirga soli

Class: Amino-acid biosynthesis. Proteins placed by automatic annotation (unreviewed entries).

Sub-pathway: L-lysine from L-alpha-aminoadipate (fungal route)
Step 3 of 3: saccharopine dehydrogenase (NAD(+), L-lysine-forming) (EC 1.5.1.7). Genes: GD597_05740 (A0A8J8FH35)
  L-saccharopine + NAD(+) + H2O = L-lysine + 2-oxoglutarate + NADH + H(+) [RHEA:12440]
